A KEGG organism pathway
Organism: Kocuria flava (Prokaryotes > Bacteria > Actinomycetota > Kocuria)
Genes are placed on KEGG's reference pathway by orthology. The organism may not use every step.

## Reaction sequence 1
Step 1: GDP-mannose => GDP-4-dehydro-6-deoxy-D-mannose. GDP-mannose <=> GDP-4-dehydro-6-deoxy-D-mannose + H2O (R00888, EC 4.2.1.47). Catalysed by GDPmannose 4,6-dehydratase: AS188_07610.
Step 2: GDP-4-dehydro-6-deoxy-D-mannose => GDP-L-fucose. GDP-L-fucose + NADP+ <=> GDP-4-dehydro-6-deoxy-D-mannose + NADPH + H+ (R05692, EC 1.1.1.271). Catalysed by GDP-L-fucose synthase: AS188_07605.

## Further reactions
* UDP-glucose => UDP-glucuronate. UDP-glucose + H2O + 2 NAD+ <=> UDP-glucuronate + 2 NADH + 2 H+ (R00286, EC 1.1.1.22). Catalysed by UDPglucose 6-dehydrogenase: AS188_12345.
* D-glycero-beta-D-manno-Heptose 7-phosphate => D-glycero-beta-D-manno-Heptose 1,7-bisphosphate. ATP + D-glycero-beta-D-manno-Heptose 7-phosphate <=> ADP + D-glycero-beta-D-manno-Heptose 1,7-bisphosphate (R05646, EC 2.7.1.167). Catalysed by D-beta-D-heptose 7-phosphate kinase / D-beta-D-heptose 1-phosphate adenosyltransferase: AS188_09940.
* D-glycero-beta-D-manno-Heptose 1-phosphate => ADP-D-glycero-beta-D-manno-heptose. ATP + D-glycero-beta-D-manno-Heptose 1-phosphate <=> Diphosphate + ADP-D-glycero-beta-D-manno-heptose (R05644, EC 2.7.7.70). Catalysed by D-beta-D-heptose 7-phosphate kinase / D-beta-D-heptose 1-phosphate adenosyltransferase: AS188_09940.
* dTDP-glucose => dTDP-4-oxo-6-deoxy-D-glucose. dTDP-glucose <=> dTDP-4-oxo-6-deoxy-D-glucose + H2O (R06513, EC 4.2.1.46). Catalysed by dTDP-glucose 4,6-dehydratase: AS188_09950.
* UDP-N-acetyl-alpha-D-glucosamine <=> UDP-N-acetyl-D-mannosamine (R00420, EC 5.1.3.14). Catalysed by UDP-N-acetylglucosamine 2-epimerase (non-hydrolysing): AS188_07760.
* D-Mannose 1-phosphate <=> GDP-mannose. GTP + D-Mannose 1-phosphate <=> Diphosphate + GDP-mannose (R00885, EC 2.7.7.13). Catalysed by mannose-1-phosphate guanylyltransferase: AS188_06970.
* D-Glucose 1-phosphate <=> UDP-glucose. UTP + D-Glucose 1-phosphate <=> Diphosphate + UDP-glucose (R00289, EC 2.7.7.9). Catalysed by UTP--glucose-1-phosphate uridylyltransferase: AS188_13670.
* N-Acetyl-alpha-D-glucosamine 1-phosphate => UDP-N-acetyl-alpha-D-glucosamine. UTP + N-Acetyl-alpha-D-glucosamine 1-phosphate <=> Diphosphate + UDP-N-acetyl-alpha-D-glucosamine (R00416, EC 2.7.7.23). Catalysed by bifunctional UDP-N-acetylglucosamine pyrophosphorylase / glucosamine-1-phosphate N-acetyltransferase: glmU (AS188_07335).

This pathway is O-Antigen nucleotide sugar biosynthesis - Kocuria flava.
KEGG pathway kfv00541
Class: Metabolism > Glycan biosynthesis and metabolism

## Modules complete in this genome
* GDP-L-Fuc biosynthesis, GDP-Man => GDP-L-Fuc (M01016)
